Organism: Populus trichocarpa
Source: MapMan bin assignment (PLAZA 5.0)

Genes assigned to this bin (5):
LOC18096512 Potri.017G084000 LOC7496874 LOC7457995 LOC7494681

MapMan bin: Protein homeostasis > proteolysis > metallopeptidase activities > FtsH endopeptidase activities > FtsH plastidial protease complexes > component FtsH1/2/5/6/8
Identifier: 19.4.5.8.2.1
Parent bin: Protein homeostasis > proteolysis > metallopeptidase activities > FtsH endopeptidase activities > FtsH plastidial protease complexes
